EMBL GEMs Proteiniborus ethanoligenes DSM 21650: Vitamins and Cofactor Biosynthesis
Organism: Proteiniborus ethanoligenes DSM 21650
3 reactions and 3 genes.
The model file names no subsystems; reactions are grouped by the subsystem or pathway that their identifiers have in BiGG, VMH, KEGG or MetaCyc, so a group may be only a fragment of its pathway.

- CoA + H2O -> 2 H+ + Pantetheine 4'-phosphate + Adenosine 3',5'-bisphosphate in the cytosol. Acyl Carrier Protein Synthase (EC 3.6.1.-), encoded by WP_091726539.1.
- 2-C-methyl-D-erythritol 2,4-cyclodiphosphate + H+ + Ferredoxin (reduced form 4:2) -> 1-hydroxy-2-methyl-2-(E)-butenyl 4-diphosphate + H2O + Ferredoxin (oxidized form 4:2) in the cytosol. 2C-methyl-D-erythritol 2,4 cyclodiphosphate dehydratase, encoded by WP_091728103.1.
- D-4'-Phosphopantothenate + CTP + L-Cysteine -> N-((R)-4-Phosphopantothenoyl)-L-cysteine + CDP + H+ + Phosphate in the cytosol. Phosphopantothenate-cysteine ligase (EC 6.3.2.5), encoded by WP_091729410.1.